Phosphatidylinositol phosphate biosynthesis in Amycolatopsis australiensis

Class: Phospholipid metabolism. Proteins placed by automatic annotation (unreviewed entries).

Member. Genes: SAMN04489730_4924 (A0A1K1S7P0)
  1,2-di-(9Z-octadecenoyl)-sn-glycero-3-cytidine-5'-diphosphate + 1D-myo-inositol 3-phosphate = 1,2-di-(9Z-octadecenoyl)-sn-glycero-3-phospho-(1D-myo-inositol-3-phosphate) + CMP + H(+) [RHEA:61216]
  a CDP-1,2-diacyl-sn-glycerol + 1D-myo-inositol 3-phosphate = a 1,2-diacyl-sn-glycero-3-phospho-(1D-myo-inositol-3-phosphate) + CMP + H(+) [RHEA:60504]
